Nitrogen metabolism in Candolleomyces aberdarensis

Class: Energy metabolism. Proteins placed by automatic annotation (unreviewed entries).

Member: glutamate synthase (NADH) (EC 1.4.1.14). Genes: EST38_g983 (A0A4Q2DYC2)
  2 L-glutamate + NAD(+) = L-glutamine + 2-oxoglutarate + NADH + H(+) [RHEA:13753]
